AMP biosynthesis via salvage pathway in Ruegeria profundi

Class: Purine metabolism. Proteins placed by automatic annotation (unreviewed entries).

Sub-pathway: AMP from ADP
Step 1 of 1: adenylate kinase (EC 2.7.4.3). Genes: adk (AVO44_19220, A0A0X3TLR5), adk (AVO44_07520, A0A0X3U2Y8)
  AMP + ATP = 2 ADP [RHEA:12973]

Sub-pathway: AMP from adenine
Step 1 of 1: adenine phosphoribosyltransferase (EC 2.4.2.7). Genes: apt (AVO44_12795, A0A0X3TS68)
  AMP + diphosphate = 5-phospho-alpha-D-ribose 1-diphosphate + adenine [RHEA:16609]
